# Pyruvate metabolism - Parasphingopyxis sp. CP4
KEGG pathway parp00620
Organism: Parasphingopyxis sp. CP4 (Prokaryotes > Bacteria > Alphaproteobacteria > Parasphingopyxis)
Genes are placed on KEGG's reference pathway by orthology. The organism may not use every step.
Class: Metabolism > Carbohydrate metabolism

Pyruvate oxidation, pyruvate => acetyl-CoA (module M00307, complete in this genome)
1) Pyruvate + Thiamin diphosphate => 2-(alpha-Hydroxyethyl)thiamine diphosphate. Pyruvate + Thiamin diphosphate <=> 2-(alpha-Hydroxyethyl)thiamine diphosphate + CO2 (R00014, EC 1.2.4.1). Catalysed by pyruvate dehydrogenase E1 component subunit alpha: pdhA (HFP51_04665); pyruvate dehydrogenase E1 component subunit beta: HFP51_04660.
2) 2-(alpha-Hydroxyethyl)thiamine diphosphate + Enzyme N6-(lipoyl)lysine <=> [Dihydrolipoyllysine-residue acetyltransferase] S-acetyldihydrolipoyllysine + Thiamin diphosphate (R03270, EC 1.2.4.1). Catalysed by pyruvate dehydrogenase E1 component subunit alpha: pdhA; pyruvate dehydrogenase E1 component subunit beta: HFP51_04660.
3) [Dihydrolipoyllysine-residue acetyltransferase] S-acetyldihydrolipoyllysine <=> Acetyl-CoA + Enzyme N6-(dihydrolipoyl)lysine. Acetyl-CoA + Enzyme N6-(dihydrolipoyl)lysine <=> CoA + [Dihydrolipoyllysine-residue acetyltransferase] S-acetyldihydrolipoyllysine (R02569, EC 2.3.1.12). Catalysed by pyruvate dehydrogenase E2 component (dihydrolipoyllysine-residue acetyltransferase): HFP51_14160.
  Alternative to steps 1-3: Pyruvate => Acetyl-CoA. Pyruvate + CoA + NAD+ <=> Acetyl-CoA + CO2 + NADH + H+ (R00209, EC 1.2.1.104). Catalysed by pyruvate dehydrogenase E1 component subunit alpha: pdhA; pyruvate dehydrogenase E1 component subunit beta: HFP51_04660; dihydrolipoyl dehydrogenase: lpdA (HFP51_08355), lpdA (HFP51_14170); pyruvate dehydrogenase E2 component (dihydrolipoyllysine-residue acetyltransferase): HFP51_14160. Alternatively: 2 Reduced ferredoxin + Acetyl-CoA + CO2 + 2 H+ <=> 2 Oxidized ferredoxin + Pyruvate + CoA (R01196, EC 1.2.7.11). Catalysed by 2-oxoglutarate/2-oxoacid ferredoxin oxidoreductase subunit alpha: HFP51_03655; 2-oxoglutarate/2-oxoacid ferredoxin oxidoreductase subunit beta: HFP51_03660.
4) Enzyme N6-(dihydrolipoyl)lysine <=> Enzyme N6-(lipoyl)lysine. Enzyme N6-(dihydrolipoyl)lysine + NAD+ <=> Enzyme N6-(lipoyl)lysine + NADH + H+ (R07618, EC 1.8.1.4). Catalysed by dihydrolipoyl dehydrogenase: lpdA.

CAM (Crassulacean acid metabolism), dark (module M00168, complete in this genome)
1) Phosphoenolpyruvate + CO2 => Oxaloacetate. Orthophosphate + Oxaloacetate <=> H2O + Phosphoenolpyruvate + CO2 (R00345, EC 4.1.1.31). Catalysed by phosphoenolpyruvate carboxylase: ppc (HFP51_00460).
2) Oxaloacetate <=> (S)-Malate. (S)-Malate + NAD+ <=> Oxaloacetate + NADH + H+ (R00342, EC 1.1.1.37). Catalysed by malate dehydrogenase: mdh (HFP51_08380).

CAM (Crassulacean acid metabolism), light (module M00169, complete in this genome)
1) (S)-Malate <=> Pyruvate + CO2. (S)-Malate + NADP+ <=> Pyruvate + CO2 + NADPH + H+ (R00216, EC 1.1.1.40). Catalysed by malate dehydrogenase (oxaloacetate-decarboxylating)(NADP+): HFP51_10895.
2) Pyruvate <=> Phosphoenolpyruvate. ATP + Pyruvate + Orthophosphate <=> AMP + Phosphoenolpyruvate + Diphosphate (R00206, EC 2.7.9.1). Catalysed by pyruvate, orthophosphate dikinase: HFP51_06140.

Further reactions
  Phosphoenolpyruvate => Pyruvate. ATP + Pyruvate <=> ADP + Phosphoenolpyruvate (R00200, EC 2.7.1.40). Catalysed by pyruvate kinase: pyk (HFP51_10370).
  Acetate <=> Acetyl adenylate. ATP + Acetate <=> Diphosphate + Acetyl adenylate (R00316, EC 6.2.1.1). Catalysed by acetyl-CoA synthetase: acs (HFP51_07535).
  Acetyl adenylate <=> Acetyl-CoA. Acetyl adenylate + CoA <=> AMP + Acetyl-CoA (R00236, EC 6.2.1.1). Catalysed by acetyl-CoA synthetase: acs.
  Acetyl-CoA => Acetoacetyl-CoA. 2 Acetyl-CoA <=> CoA + Acetoacetyl-CoA (R00238, EC 2.3.1.16, 2.3.1.9). Catalysed by acetyl-CoA C-acetyltransferase: HFP51_01400, HFP51_02200, HFP51_06610, HFP51_07390, HFP51_07465, HFP51_10005, HFP51_13505, HFP51_13835.
  Acetyl-CoA => (S)-Malate. (S)-Malate + CoA <=> Acetyl-CoA + H2O + Glyoxylate (R00472, EC 2.3.3.9). Catalysed by malate synthase: HFP51_03630.
  Acetyl-CoA => Malonyl-CoA. ATP + Acetyl-CoA + HCO3- <=> ADP + Orthophosphate + Malonyl-CoA (R00742, EC 6.4.1.2). Catalysed by acetyl-CoA carboxylase, biotin carboxylase subunit: accC (HFP51_07085); acetyl-CoA carboxylase carboxyl transferase subunit alpha: HFP51_02500; acetyl-CoA carboxylase carboxyl transferase subunit beta: HFP51_03780; acetyl-CoA carboxylase biotin carboxyl carrier protein: accB (HFP51_07080).
  Acetyl-CoA => alpha-Isopropylmalate. alpha-Isopropylmalate + CoA <=> Acetyl-CoA + 3-Methyl-2-oxobutanoic acid + H2O (R01213, EC 2.3.3.13). Catalysed by 2-isopropylmalate synthase: leuA (HFP51_03030).
  Oxaloacetate <=> Phosphoenolpyruvate. ATP + Oxaloacetate <=> ADP + Phosphoenolpyruvate + CO2 (R00341, EC 4.1.1.49). Catalysed by phosphoenolpyruvate carboxykinase (ATP): HFP51_04085.
  Phosphoenolpyruvate => Pyruvate. Nucleoside triphosphate + Pyruvate <=> NDP + Phosphoenolpyruvate (R02320, EC 2.7.1.40). Catalysed by pyruvate kinase: pyk.
  (S)-Malate <=> Fumarate. (S)-Malate <=> Fumarate + H2O (R01082, EC 4.2.1.2). Catalysed by fumarate hydratase, class II: fumC (HFP51_12005).
  (S)-Lactate => Pyruvate. (S)-Lactate + 2 Ferricytochrome c <=> Pyruvate + 2 Ferrocytochrome c + 2 H+ (R00196, EC 1.1.2.3). Catalysed by L-lactate dehydrogenase (cytochrome): HFP51_08415.
  Acetaldehyde <=> Acetate. Acetaldehyde + NAD+ + H2O <=> Acetate + NADH + H+ (R00710, EC 1.2.1.3). Catalysed by aldehyde dehydrogenase (NAD+): HFP51_01500.
  Ethanol <=> Acetaldehyde. Ethanol + NAD+ <=> Acetaldehyde + NADH + H+ (R00754, EC 1.1.1.1). Catalysed by S-(hydroxymethyl)glutathione dehydrogenase / alcohol dehydrogenase: HFP51_01095, HFP51_07640.
  (R)-S-Lactoylglutathione => (R)-Lactate. (R)-S-Lactoylglutathione + H2O <=> Glutathione + (R)-Lactate (R01736, EC 3.1.2.6). Catalysed by hydroxyacylglutathione hydrolase: HFP51_09215, gloB (HFP51_10815).
  (R)-S-Lactoylglutathione <=> Methylglyoxal. (R)-S-Lactoylglutathione <=> Glutathione + Methylglyoxal (R02530, EC 4.4.1.5). Catalysed by lactoylglutathione lyase: HFP51_08885, HFP51_10825.

Compounds on the reference map, across all species
Pyruvate; Acetyl-CoA; Acetate; Oxaloacetate; Succinate; Formate; Thiamin diphosphate; Phosphoenolpyruvate; Malonyl-CoA; Acetaldehyde; Fumarate; (S)-Malate; (S)-Lactate; Acetyl phosphate; (R)-Lactate; Acetoacetyl-CoA; (S)-Lactaldehyde; Ethanol; Methylglyoxal; (R)-Lactaldehyde; (R)-2-Hydroxybutane-1,2,4-tricarboxylate; (R)-2-Ethylmalate; alpha-Isopropylmalate; Acetylenedicarboxylate; (R)-S-Lactoylglutathione; 2-Hydroxyethylenedicarboxylate; 2-(alpha-Hydroxyethyl)thiamine diphosphate; Acetyl adenylate; 2-Propylmalate; Enzyme N6-(lipoyl)lysine; Enzyme N6-(dihydrolipoyl)lysine; [Dihydrolipoyllysine-residue acetyltransferase] S-acetyldihydrolipoyllysine

Modules complete in this genome
  CAM (Crassulacean acid metabolism), dark (M00168)
  Pyruvate oxidation, pyruvate => acetyl-CoA (M00307)
  CAM (Crassulacean acid metabolism), light (M00169)

Related pathways
  Glycolysis / Gluconeogenesis; Citrate cycle (TCA cycle); Fatty acid biosynthesis; Alanine, aspartate and glutamate metabolism; Glycine, serine and threonine metabolism; Valine, leucine and isoleucine biosynthesis; Lysine biosynthesis; Glyoxylate and dicarboxylate metabolism; Propanoate metabolism; Butanoate metabolism; Nicotinate and nicotinamide metabolism; Biosynthesis of enediyne antibiotics
